Cholesterol biosynthesis in Crocuta crocuta

Class: Steroid biosynthesis. Proteins placed by automatic annotation (unreviewed entries).

Member: Delta(14)-sterol reductase (EC 1.3.1.70). Genes: Lbr (FOF47_R09620, A0A6G1ADD5)
  4,4-dimethyl-5alpha-cholesta-8,24-dien-3beta-ol + NADP(+) = 4,4-dimethyl-5alpha-cholesta-8,14,24-trien-3beta-ol + NADPH + H(+) [RHEA:18561]
  4,4-dimethyl-8,14-cholestadien-3beta-ol + NADPH + H(+) = 4,4-dimethyl-5alpha-cholest-8-en-3beta-ol + NADP(+) [RHEA:46812]
  5alpha-cholest-8,14-dien-3beta-ol + NADPH + H(+) = 5alpha-cholest-8-en-3beta-ol + NADP(+) [RHEA:46456]
Member: diphosphomevalonate decarboxylase (EC 4.1.1.33). Genes: Mvd_1 (FOF47_R09728, A0A6G1BAI5)
  (R)-5-diphosphomevalonate + ATP = isopentenyl diphosphate + ADP + CO2 + phosphate [RHEA:23732]
Member: 7-dehydrocholesterol reductase (EC 1.3.1.21); cholesterol-5,6-oxide hydrolase (EC 3.3.2.11). Genes: Dhcr7 (FOF47_R09100, A0A6G1BJ63)
  cholesterol + NADP(+) = 7-dehydrocholesterol + NADPH + H(+) [RHEA:23984]
  7-dehydrodesmosterol + NADPH + H(+) = desmosterol + NADP(+) [RHEA:46740]
  5,6alpha-epoxy-5alpha-cholestan-3beta-ol + H2O = 5alpha-cholestane-3beta,5,6beta-triol [RHEA:11964]
  5,6beta-epoxy-5beta-cholestan-3beta-ol + H2O = 5alpha-cholestane-3beta,5,6beta-triol [RHEA:15113]
Member: Delta(14)-sterol reductase (EC 1.3.1.70). Genes: Tm7sf2 (FOF47_R01945, A0A6G1B3V4)
  5alpha-cholest-8,14-dien-3beta-ol + NADPH + H(+) = 5alpha-cholest-8-en-3beta-ol + NADP(+) [RHEA:46456]
  4,4-dimethyl-5alpha-cholesta-8,24-dien-3beta-ol + NADP(+) = 4,4-dimethyl-5alpha-cholesta-8,14,24-trien-3beta-ol + NADPH + H(+) [RHEA:18561]
  4,4-dimethyl-8,14-cholestadien-3beta-ol + NADPH + H(+) = 4,4-dimethyl-5alpha-cholest-8-en-3beta-ol + NADP(+) [RHEA:46812]
